Glycolysis in Oceanivirga miroungae

Class: Carbohydrate degradation. Proteins placed by automatic annotation (unreviewed entries).

Sub-pathway: D-glyceraldehyde 3-phosphate and glycerone phosphate from D-glucose
Step 2 of 4: glucose-6-phosphate isomerase (EC 5.3.1.9). Genes: pgi (OMES3154_01100, A0A6I8M8K3)
  alpha-D-glucose 6-phosphate = beta-D-fructose 6-phosphate [RHEA:11816]
Step 3 of 4: 6-phosphofructokinase (EC 2.7.1.11). Genes: pfkA (OMES3154_01076, A0A6I8ME03)
  beta-D-fructose 6-phosphate + ATP = beta-D-fructose 1,6-bisphosphate + ADP + H(+) [RHEA:16109]

Sub-pathway: D-glyceraldehyde 3-phosphate from glycerone phosphate
Step 1 of 1: triose-phosphate isomerase (EC 5.3.1.1). Genes: tpiA (OMES3154_00941, A0A6I8MDR3)
  D-glyceraldehyde 3-phosphate = dihydroxyacetone phosphate [RHEA:18585]

Sub-pathway: pyruvate from D-glyceraldehyde 3-phosphate
Step 2 of 5: phosphoglycerate kinase (EC 2.7.2.3). Genes: pgk (OMES3154_00878, A0A6I8M6R1)
  (2R)-3-phosphoglycerate + ATP = (2R)-3-phospho-glyceroyl phosphate + ADP [RHEA:14801]
Step 3 of 5: phosphoglycerate mutase (2,3-diphosphoglycerate-dependent) (EC 5.4.2.11); phosphoglycerate mutase (2,3-diphosphoglycerate-independent) (EC 5.4.2.12). Genes: gpmA (OMES3154_00447, A0A6I8MDC5)
  (2R)-2-phosphoglycerate = (2R)-3-phosphoglycerate [RHEA:15901]
Step 4 of 5: phosphopyruvate hydratase (EC 4.2.1.11). Genes: eno (OMES3154_00851, A0A6I8MDH7)
  (2R)-2-phosphoglycerate = phosphoenolpyruvate + H2O [RHEA:10164]
Step 5 of 5: pyruvate kinase (EC 2.7.1.40). Genes: OMES3154_01077 (A0A6I8MC22)
  pyruvate + ATP = phosphoenolpyruvate + ADP + H(+) [RHEA:18157]
